Target: S100a4
Organism: Mus musculus (translated from human by orthology)
Identifier: P07091
Protein name: Protein S100-A4

Regulation collected from pathway and interaction resources:
Tp53 (Cellular tumor antigen p53) activates S100a4 [BioGRID, HINT, HPRD, IntAct, KEGG, Lit-BM-17, SPIKE; PMID 11527429, 11278647, 19740107, 20591429, 12942774, 15116098, 23752197, 31837246, 20070253]
Signalling regulators without a cited paper, each activates S100a4: Mapk14, Myc, Rras2 [KEGG]
Nfat5 (Nuclear factor of activated T-cells 5) induces transcription of S100a4 [DoRothEA-A, GEREDB, HTRI, HTRIdb, IntAct, SIGNOR, DoRothEA confidence A; PMID 19011242, 21289293, 22266867]
Crebbp induces transcription of S100a4 [TRRUST; PMID 17143014]
Ctnnb1 (Catenin beta-1) induces transcription of S100a4 [TFactS; PMID 17101323]
Ep300 (Histone acetyltransferase p300) induces transcription of S100a4 [TRRUST; PMID 17143014]
Foxp3 (Forkhead box protein P3) regulates transcription of S100a4 [HTRIdb; PMID 20554955]
Hif1a (Hypoxia-inducible factor 1-alpha) induces transcription of S100a4 [ExTRI, HTRI, HTRIdb, NTNU.Curated, DoRothEA confidence D; PMID 19637235]
Msx1 (Homeobox protein MSX-1) induces transcription of S100a4 [ExTRI, NTNU.Curated; PMID 24174222]
Myb induces transcription of S100a4 [ExTRI, NTNU.Curated; PMID 24174222]
Pttg1 (Securin) induces transcription of S100a4 [TRRUST; PMID 19351864]
Stat4 induces transcription of S100a4 [ExTRI, IntAct, SIGNOR, TRRUST, DoRothEA confidence A; PMID 22740693]
Binding partners, no direction known: Anxa2 [HINT, HPRD; PMID 28669632, 15788416]; Areg [HINT, IntAct, Lit-BM-17, SPIKE; PMID 19740107, 30083275]; Btc [Lit-BM-17, SPIKE; PMID 19740107]; Ccn3 [HINT, HPRD, Lit-BM-17; PMID 12147716, 14606958]; Ets1 [KEGG]; Myh4 [HINT, HPRD; PMID 14640694, 9405067]; Ppfibp1 [BioGRID, HPRD; PMID 11836260]; S100a1 [HINT, HPRD, HuRI, IntAct, Lit-BM-17, SPIKE; PMID 10753920, 10869553, 15608682, 9926943, 16189514, 32296183]; S100a4 [DIP, HINT, HPRD, IntAct; PMID 20421509, 22483112, 11278510, 11994292, 12379109, 12756252, 18410126, 18435928, 18783790, 22460785, 24830809, 25855140, 28669632]; S100b [HINT, HuRI, IntAct; PMID 26496610, 21516116, 25416956, 32296183]; Unc119 [HPRD, SPIKE; PMID 16169070]